A KEGG organism pathway
Organism: Nocardiopsis exhalans (Prokaryotes > Bacteria > Actinomycetota > Nocardiopsis)
Derived from the reference map by orthology, which does not show that the pathway is active here.

Reactions
2-Oxo-2,3-dihydrofuran-5-acetate => 3-Oxoadipate. 2-Oxo-2,3-dihydrofuran-5-acetate + H2O <=> 3-Oxoadipate (R02991, EC 3.1.1.24). Catalysed by 3-oxoadipate enol-lactonase: NE857_33155; 3-oxoadipate enol-lactonase / 4-carboxymuconolactone decarboxylase: pcaD (NE857_15775).
Catechol => 2-Hydroxymuconate semialdehyde. Catechol + Oxygen <=> 2-Hydroxymuconate semialdehyde (R00816, EC 1.13.11.2). Catalysed by catechol 2,3-dioxygenase: NE857_28475.
3-Oxoadipyl-CoA => Succinyl-CoA + Acetyl-CoA. Succinyl-CoA + Acetyl-CoA <=> CoA + 3-Oxoadipyl-CoA (R00829, EC 2.3.1.16). Catalysed by acetyl-CoA acyltransferase: NE857_20405, NE857_23455, NE857_30440.
3-Oxoadipate => Succinyl-CoA. 3-Oxoadipate + Acetyl-CoA <=> Acetoacetate + Succinyl-CoA (R13360, EC 2.3.1.318). Catalysed by 3-oxoadipate:acetyl-CoA acetyltransferase: NE857_01650.
3,4-Dihydroxybenzoate => 3-Carboxy-cis,cis-muconate. 3,4-Dihydroxybenzoate + Oxygen <=> 3-Carboxy-cis,cis-muconate (R01631, EC 1.13.11.3). Catalysed by protocatechuate 3,4-dioxygenase, alpha subunit: pcaG (NE857_15765); protocatechuate 3,4-dioxygenase, beta subunit: pcaH (NE857_15760).
3-Carboxy-cis,cis-muconate => 2-Carboxy-2,5-dihydro-5-oxofuran-2-acetate. 2-Carboxy-2,5-dihydro-5-oxofuran-2-acetate <=> 3-Carboxy-cis,cis-muconate (R03307, EC 5.5.1.2). Catalysed by 3-carboxy-cis,cis-muconate cycloisomerase: pcaB (NE857_15770).
2-Carboxy-2,5-dihydro-5-oxofuran-2-acetate <=> 2-Oxo-2,3-dihydrofuran-5-acetate. 2-Carboxy-2,5-dihydro-5-oxofuran-2-acetate <=> 2-Oxo-2,3-dihydrofuran-5-acetate + CO2 (R03470, EC 4.1.1.44). Catalysed by 3-oxoadipate enol-lactonase / 4-carboxymuconolactone decarboxylase: pcaD.
Parapyruvate => Pyruvate. Parapyruvate <=> 2 Pyruvate (R00008, EC 4.1.3.17). Catalysed by 4-hydroxy-4-methyl-2-oxoglutarate aldolase: NE857_12980.
4-Hydroxybenzoate <=> 3,4-Dihydroxybenzoate. 4-Hydroxybenzoate + Oxygen + NADPH + H+ <=> 3,4-Dihydroxybenzoate + NADP+ + H2O (R01298, EC 1.14.13.2). Catalysed by p-hydroxybenzoate 3-monooxygenase: NE857_09745.
3-Oxopimeloyl-CoA => Glutaryl-CoA. 3-Oxopimeloyl-CoA + CoA <=> Glutaryl-CoA + Acetyl-CoA (R05586, EC 2.3.1.16). Catalysed by acetyl-CoA acyltransferase: NE857_20405, NE857_23455, NE857_30440.
Glutaryl-CoA => Crotonoyl-CoA. Glutaryl-CoA + Electron-transferring flavoprotein <=> Crotonoyl-CoA + Reduced electron-transferring flavoprotein + CO2 (R02488, EC 1.3.8.6). Catalysed by glutaryl-CoA dehydrogenase: NE857_11260.
Crotonoyl-CoA => (S)-3-Hydroxybutanoyl-CoA. (S)-3-Hydroxybutanoyl-CoA <=> Crotonoyl-CoA + H2O (R03026, EC 4.2.1.17). Catalysed by enoyl-CoA hydratase: NE857_07470.
(S)-3-Hydroxybutanoyl-CoA => Acetoacetyl-CoA. (S)-3-Hydroxybutanoyl-CoA + NADP+ <=> Acetoacetyl-CoA + NADPH + H+ (R01976, EC 1.1.1.157). Catalysed by 3-hydroxybutyryl-CoA dehydrogenase: NE857_08000, NE857_14540.
Acetoacetyl-CoA => Acetyl-CoA. 2 Acetyl-CoA <=> CoA + Acetoacetyl-CoA (R00238, EC 2.3.1.16, 2.3.1.9). Catalysed by acetyl-CoA C-acetyltransferase: NE857_30440, NE857_06340, NE857_08025, NE857_21035; acetyl-CoA acyltransferase: NE857_20405, NE857_23455, NE857_30440.
4-Carboxy-4-hydroxy-2-oxoadipate <=> Oxaloacetate + Pyruvate (R00350, EC 4.1.3.17). Catalysed by 4-hydroxy-4-methyl-2-oxoglutarate aldolase: NE857_12980.
3-Sulfocatechol => 2-Hydroxymuconate. 3-Sulfocatechol + Oxygen + H2O <=> 2-Hydroxymuconate + Sulfite (R07795, EC 1.13.11.2). Catalysed by catechol 2,3-dioxygenase: NE857_28475.

This pathway is Benzoate degradation - Nocardiopsis exhalans.
KEGG pathway nex00362
Class: Metabolism > Xenobiotics biodegradation and metabolism
